MapMan bin: Protein biosynthesis > ribosome biogenesis > small ribosomal subunit (SSU) > SSU proteome > component uS11
Species: Chenopodium quinoa
Database: MapMan bin assignment (MapMan store resource 546)
Identifier: 17.1.3.1.15
Parent bin: Protein biosynthesis > ribosome biogenesis > small ribosomal subunit (SSU) > SSU proteome

Genes assigned to this bin (2):
- aur62006212-ra
- aur62037007-ra
